Organism: Tarenaya hassleriana
Source: SpiderflowerCyc enzyme list, placed on PMN pathways by enzyme name (computationally predicted pathway/genome database)

Steps:
1. cycloartenol + NADPH + H+ => 24(25)-dihydrocycloartenol + NADP+ (EC 1.3.1.72)
   no enzyme is linked to this step in the database
2. 24(25)-dihydrocycloartenol + 6 ferrocytochrome b5 + 3 dioxygen + 5 H+ => (3β,9β)-4α-demethyl-4α-carboxy-9,19-cyclolanost-3-ol + 6 ferricytochrome b5 + 4 H2O (EC 1.14.18.9)
   no enzyme is linked to this step in the database
3. (3β,9β)-4α-demethyl-4α-carboxy-9,19-cyclolanost-3-ol + NAD+ => 31-norcycloartanone + NADH + CO2 (EC 1.1.1.418)
   no enzyme is linked to this step in the database
4. 31-norcycloartanone + NADPH + H+ => 31-norcycloartanol + NADP+ (EC 1.1.1.270)
   no enzyme is linked to this step in the database
5. 31-norcycloartanol => 4α,14α-dimethyl-cholesta-8-enol (EC 5.5.1.9)
   no enzyme is linked to this step in the database
6. 4α,14α-dimethyl-cholesta-8-enol + 3 dioxygen + 3 reduced [NADPH-hemoprotein reductase] => 4α-methyl-cholesta-8,14-dienol + formate + 4 H2O + 3 oxidized [NADPH-hemoprotein reductase] + H+ (EC 1.14.14.154)
   no enzyme is linked to this step in the database
7. 4α-methyl-cholesta-8,14-dienol + NADPH + H+ => 4α-methyl-cholesta-8-enol + NADP+ (EC 1.3.1.70)
   no enzyme is linked to this step in the database
8. 4α-methyl-cholesta-8-enol <=> 4α-methyl-5α-cholest-7-en-3β-ol (EC 5.3.3.5)
   no enzyme is linked to this step in the database
9. 4α-methyl-5α-cholest-7-en-3β-ol + 6 ferrocytochrome b5 + 3 dioxygen + 5 H+ => 4α-carboxy-5α-cholest-7-en-3β-ol + 6 ferricytochrome b5 + 4 H2O (EC 1.14.18.M9)
   no enzyme is linked to this step in the database
10. 4α-carboxy-5α-cholest-7-en-3β-ol + NAD+ => lathosterone + NADH + CO2 (EC 1.1.1.418)
   no enzyme is linked to this step in the database
11. lathosterone + NADPH + H+ => lathosterol + NADP+ (EC 1.1.1.270)
   no enzyme is linked to this step in the database
12. lathosterol + 2 ferrocytochrome b5 + dioxygen + 2 H+ => 7-dehydrocholesterol + 2 ferricytochrome b5 + 2 H2O (EC 1.14.19.20)
   no enzyme is linked to this step in the database
13. 7-dehydrocholesterol + NADPH + H+ => cholesterol + NADP+ (EC 1.3.1.21)
   enzyme: 7-dehydrocholesterol reductase, encoded by LOC104809047

Genes (1): LOC104809047

The pathway described above is: cholesterol biosynthesis (plants, early side-chain reductase)

Identifier: PWY18C3-1
Pathway class: Sterol Biosynthesis
Linked pathways: cycloartenol -> cycloartenol biosynthesis; cholesterol -> solasodine and soladulcidine biosynthesis
Expected taxonomic range: Viridiplantae
Expected taxonomic range: Viridiplantae
References: PMID 4207200, 10852933, 25556315, 11393511, 20935049, 11125077, 11519011, 12692338, 12226510, 23717318, 17157337, 16298403, 23788733, 22180624, 17090106, 23473422, 21902244, 26671544, 26276843, 8031136, 21147141, 26876023, 28005066, 25217510

Summary (from the reference record of this pathway):
Until recently the biosynthesis of cholesterol in plants was poorly understood and only a few enzymes involved in this pathway had been characterized [PMID 25217510]. On the other hand, this pathway has been elucidated in much more detail in animals (see for instance superpathway of cholesterol biosynthesis) [PMID 21902244]. Cholesterol has been found in plants at much lower concentrations than in animals, i.e. 1-2% of the total sterols but can accumulate to significant higher levels in Solanaceae. The more prominent sterols in plants, which have been investigated in more detail are the phytosterols (C24-alkylsterols), (see phytosterol biosynthesis (plants)). The observation that cholesterol level and steroidal glycoalkaloid biosynthesis in potato appeared to be connected confirmed previous results and laid the foundation to studies that implicated the involvement of cholesterol in the biosynthesis of steroidal glycoalkaloids [PMID 23473422]. Because of their adverse effects in human diet steroidal glycoalkaloids are considered a health threat [PMID 17090106], a fact which in view of the advantageous pharmaceutical properties of steroidal glycoalkaloids resulted in considerable efforts to elucidate the underlying pathways of cholesterol, α-tomatine in tomato (see solasodine and soladulcidine biosynthesis, α-tomatine biosynthesis) [PMID 22180624, 23788733] and α-chaconine and α-solanine in potato (see α-solanine/α-chaconine biosynthesis) [PMID 16298403, 17157337]. Furthermore, cholesterol is an important component of membranes and protective surface layers and gives rise to phytoecdysteroids [PMID 11393511, 25556315]. The finding that cholesterol is usually present in plants in only diminutive amounts but rises to significant higher levels in members of the Solaneceae family suggests that the biosynthesis of cholesterol in those species might be distinct from that of other plants. For instance, in Nicotiana benthamiana the level of cholesterol reaches up to 12% of the total sterols in this plant [PMID 26671544]. The cholesterol biosynthetic pathway is the gateway to various steroids and vitamins, e.g. vitamin D3 (see vitamin D3 biosynthesis) [PMID 23717318]. Metabolic intermediates such as cycloartenol and desmosterol are branching points that either give way to plant C-24 alkylsterols (see phytosterol biosynthesis (plants)) or cholesterol. That depends on the activity of basically two enzymes competing for those substrates, i.e. the sterol C-24 methyltransferase 1 which steers the flux of carbon towards C-24 alkylsterols and in doing so lowers cholesterol biosynthesis [PMID 10852933, 12226510, 12692338] and the sterol side chain reductase (SSR2) which has been shown to form respective precursor and cholesterol by reducing the side chain of cycloartenol and desmosterol [PMID 25217510]. Using the human 24-dehydrocholesterol reductase (DHCR24) [PMID 11519011] as probe and performing an blast against the potato unigene database [PMID 11125077] and the tomato database [PMID 20935049] resulted in the identification of cDNA's (SSR2s) which encoded sterol side chain reductases in potato and tomato able to carry out the reduction of cycloartenol to form cycloartanol and desmosterol to yield cholesterol, respectively [PMID 25217510]. The SSR2 cDNA of tomato was then used in a similar fashion to identify the entire set of cholesterogenesis genes in Solanum lycopersicum and Nicotiana benthamiana, and translating this information into the reaction sequence required for the biosynthesis of cholesterol in plants [PMID 28005066, 26876023]. It was found that the catalyzing proteins of this pathway often are promiscuous and are active in related pathways such as phytosterol biosynthesis (plants) as well. This is in accordance with the evolutionary 'patchwork' hypothesis, proposing that ancestral enzymes with low substrate specificity develop narrower specificities through duplication and diversification over time, which eventually result in the genesis of new pathways with enzymes of new catalytic properties [PMID 4207200, 26276843]. This is exemplified by the C4-demethylation complex formed by sterol methyl oxidases (SMO's), 3β-hydroxysteroid dehydrogenase/C4-decarboxylase (3βHSD), and 3-oxosteroid reductase (SDR) [PMID 8031136, 21902244, 21147141]. In the cholesterol biosynthesis (plants) the tomato and Nicotiana benthamiana SMO3 and 4 encoded proteins have been found to be specific for this pathway, whereas the SMO1 and 2 encoded proteins are catalyzing reactions in the phytosterol biosynthesis (plants). Since both groups of SMO's are in a multi-enzyme complex with the promiscuous 3βHSD and SDR encoded proteins, the specificity of the SMO's determines in what pathway, cholesterol biosynthesis (plants) or phytosterol biosynthesis (plants), those enzyme complexes operate [PMID 28005066, 26876023].
